A KEGG organism pathway
Organism: Rhodocaloribacter litoris (Prokaryotes > Bacteria > Rhodothermota > Rhodocaloribacter)
Derived from the reference map by orthology, which does not show that the pathway is active here.
Only part of this genome's gene assignments is listed here.

Reaction sequence 1:
1. Pyruvate => (S)-2-Acetolactate. (S)-2-Acetolactate + CO2 <=> 2 Pyruvate (R00226, EC 2.2.1.6). Catalysed by acetolactate synthase I/II/III large subunit: ilvB (GQ464_012005), GQ464_012075; acetolactate synthase I/III small subunit: ilvN (GQ464_012010).
2. (S)-2-Acetolactate <=> 3-Hydroxy-3-methyl-2-oxobutanoic acid (R05071, EC 1.1.1.86). Catalysed by ketol-acid reductoisomerase: ilvC (GQ464_012015).
3. 3-Hydroxy-3-methyl-2-oxobutanoic acid <=> (R)-2,3-Dihydroxy-3-methylbutanoate. (R)-2,3-Dihydroxy-3-methylbutanoate + NADP+ <=> 3-Hydroxy-3-methyl-2-oxobutanoic acid + NADPH + H+ (R04440, EC 1.1.1.86). Catalysed by ketol-acid reductoisomerase: ilvC.
- Alternative to steps 2-3: (S)-2-Acetolactate => (R)-2,3-Dihydroxy-3-methylbutanoate. (R)-2,3-Dihydroxy-3-methylbutanoate + NADP+ <=> (S)-2-Acetolactate + NADPH + H+ (R04439, EC 1.1.1.86). Catalysed by ketol-acid reductoisomerase: ilvC.
4. (R)-2,3-Dihydroxy-3-methylbutanoate => 3-Methyl-2-oxobutanoic acid. (R)-2,3-Dihydroxy-3-methylbutanoate <=> 3-Methyl-2-oxobutanoic acid + H2O (R04441, EC 4.2.1.9). Catalysed by dihydroxy-acid dehydratase: ilvD (GQ464_012000).
5. 3-Methyl-2-oxobutanoic acid => L-Valine. L-Valine + 2-Oxoglutarate <=> 3-Methyl-2-oxobutanoic acid + L-Glutamate (R01214, EC 2.6.1.42). Catalysed by branched-chain amino acid aminotransferase: GQ464_008340.
6. New starting compound: 2-Oxobutanoate => (S)-2-Aceto-2-hydroxybutanoate. Pyruvate + 2-Oxobutanoate <=> (S)-2-Aceto-2-hydroxybutanoate + CO2 (R08648, EC 2.2.1.6). Catalysed by acetolactate synthase I/II/III large subunit: ilvB, GQ464_012075; acetolactate synthase I/III small subunit: ilvN.
7. (S)-2-Aceto-2-hydroxybutanoate <=> (R)-3-Hydroxy-3-methyl-2-oxopentanoate (R05069, EC 1.1.1.86). Catalysed by ketol-acid reductoisomerase: ilvC.
8. (R)-3-Hydroxy-3-methyl-2-oxopentanoate <=> (R)-2,3-Dihydroxy-3-methylpentanoate. (R)-2,3-Dihydroxy-3-methylpentanoate + NADP+ <=> (R)-3-Hydroxy-3-methyl-2-oxopentanoate + NADPH + H+ (R05068, EC 1.1.1.86). Catalysed by ketol-acid reductoisomerase: ilvC.
9. (R)-2,3-Dihydroxy-3-methylpentanoate => (S)-3-Methyl-2-oxopentanoic acid. (R)-2,3-Dihydroxy-3-methylpentanoate <=> (S)-3-Methyl-2-oxopentanoic acid + H2O (R05070, EC 4.2.1.9). Catalysed by dihydroxy-acid dehydratase: ilvD.
10. (S)-3-Methyl-2-oxopentanoic acid => L-Isoleucine. L-Isoleucine + 2-Oxoglutarate <=> (S)-3-Methyl-2-oxopentanoic acid + L-Glutamate (R02199, EC 2.6.1.42). Catalysed by branched-chain amino acid aminotransferase: GQ464_008340.

Reaction sequence 2:
1. 3-Methyl-2-oxobutanoic acid + Acetyl-CoA => alpha-Isopropylmalate. alpha-Isopropylmalate + CoA <=> Acetyl-CoA + 3-Methyl-2-oxobutanoic acid + H2O (R01213, EC 2.3.3.13). Catalysed by 2-isopropylmalate synthase: GQ464_012025, cimA (GQ464_012040).
2. alpha-Isopropylmalate <=> (2R,3S)-3-Isopropylmalate. alpha-Isopropylmalate <=> 2-Isopropylmaleate + H2O (R03968, EC 4.2.1.33). Catalysed by 3-isopropylmalate/(R)-2-methylmalate dehydratase large subunit: GQ464_012030; 3-isopropylmalate/(R)-2-methylmalate dehydratase small subunit: GQ464_012035. Then: (2R,3S)-3-Isopropylmalate <=> 2-Isopropylmaleate + H2O (R04001, EC 4.2.1.33). Catalysed by 3-isopropylmalate/(R)-2-methylmalate dehydratase large subunit: GQ464_012030; 3-isopropylmalate/(R)-2-methylmalate dehydratase small subunit: GQ464_012035.
3. (2R,3S)-3-Isopropylmalate => 4-Methyl-2-oxopentanoate. (2R,3S)-3-Isopropylmalate + NAD+ <=> (2S)-2-Isopropyl-3-oxosuccinate + NADH + H+ (R04426, EC 1.1.1.85). Catalysed by 3-isopropylmalate dehydrogenase: leuB (GQ464_012020). Then: 4-Methyl-2-oxopentanoate + CO2 <=> (2S)-2-Isopropyl-3-oxosuccinate (R01652). Non-enzymatic.

Reaction sequence 3 (genes listed for only part of it):
1. Pyruvate => (R)-2-Methylmalate. Reaction R07399.
2. (R)-2-Methylmalate => 2-Methylmaleate. (R)-2-Methylmalate <=> 2-Methylmaleate + H2O (R03896, EC 4.2.1.35). Catalysed by 3-isopropylmalate/(R)-2-methylmalate dehydratase large subunit: GQ464_012030; 3-isopropylmalate/(R)-2-methylmalate dehydratase small subunit: GQ464_012035.
3. 2-Methylmaleate => D-erythro-3-Methylmalate. 2-Methylmaleate + H2O <=> D-erythro-3-Methylmalate (R03898, EC 4.2.1.35). Catalysed by 3-isopropylmalate/(R)-2-methylmalate dehydratase large subunit: GQ464_012030; 3-isopropylmalate/(R)-2-methylmalate dehydratase small subunit: GQ464_012035.
4. D-erythro-3-Methylmalate => 2-Oxobutanoate. 2-Oxobutanoate + CO2 + NADH + H+ <=> D-erythro-3-Methylmalate + NAD+ (R00994, EC 1.1.1.85). Catalysed by 3-isopropylmalate dehydrogenase: leuB.

Further reactions:
- L-Threonine => 2-Oxobutanoate. L-Threonine <=> 2-Oxobutanoate + Ammonia (R00996, EC 4.3.1.19). Catalysed by threonine dehydratase: GQ464_013100, ilvA (GQ464_013655).
- L-Leucine <=> 4-Methyl-2-oxopentanoate. L-Leucine + 2-Oxoglutarate <=> 4-Methyl-2-oxopentanoate + L-Glutamate (R01090, EC 2.6.1.42). Catalysed by branched-chain amino acid aminotransferase: GQ464_008340.

Name of this pathway: Valine, leucine and isoleucine biosynthesis - Rhodocaloribacter litoris
KEGG pathway rlo00290
Class: Metabolism > Amino acid metabolism

Modules complete in this genome:
- Valine/isoleucine biosynthesis, pyruvate => valine / 2-oxobutanoate => isoleucine (M00019)
- Isoleucine biosynthesis, threonine => 2-oxobutanoate => isoleucine (M00570)
- Leucine biosynthesis, 2-oxoisovalerate => 2-oxoisocaproate (M00432)
